Glutathione biosynthesis in Gossypium lobatum

Class: Sulfur metabolism. Proteins placed by automatic annotation (unreviewed entries).

Other members. Genes: Golob_015771 (A0A7J8M253)
